A KEGG organism pathway
Organism: Thiothrix winogradskyi (Prokaryotes > Bacteria > other Gammaproteobacteria > Thiothrix)
Genes are placed on KEGG's reference pathway by orthology. The organism may not use every step.

[Reactions]
  L-Tyrosine <=> 3-(4-Hydroxyphenyl)pyruvate. L-Tyrosine + 2-Oxoglutarate <=> 3-(4-Hydroxyphenyl)pyruvate + L-Glutamate (R00734, EC 2.6.1.1, 2.6.1.9). Catalysed by aspartate aminotransferase: L2Y54_15600; histidinol-phosphate aminotransferase: hisC (L2Y54_13200), hisC (L2Y54_19185).
  Prephenate => 3-(4-Hydroxyphenyl)pyruvate. Prephenate + NAD+ <=> 3-(4-Hydroxyphenyl)pyruvate + CO2 + NADH + H+ (R01728, EC 1.3.1.12). Catalysed by prephenate dehydrogenase: L2Y54_13205.

The pathway described above: Novobiocin biosynthesis - Thiothrix winogradskyi
KEGG pathway twn00401
Class: Metabolism > Biosynthesis of other secondary metabolites
